Fatty acid biosynthesis in Coemansia reversa NRRL 1564

Class: Lipid metabolism. Proteins placed by automatic annotation (unreviewed entries).

Member: very-long-chain (3R)-3-hydroxyacyl-CoA dehydratase (EC 4.2.1.134). Genes: COEREDRAFT_78984 (A0A2G5BL31)
  a very-long-chain (3R)-3-hydroxyacyl-CoA = a very-long-chain (2E)-enoyl-CoA + H2O [RHEA:45812]
